Organism: Allostreptomyces psammosilenae. Proteins placed by automatic annotation (unreviewed entries).

Sub-pathway: UDP-alpha-D-glucuronate from UDP-alpha-D-glucose
Step 1 of 1: UDP-glucose 6-dehydrogenase (EC 1.1.1.22). Genes: FHU37_002247 (A0A852ZX50), FHU37_003081 (A0A853A6G6)
  UDP-alpha-D-glucose + 2 NAD(+) + H2O = UDP-alpha-D-glucuronate + 2 NADH + 3 H(+) [RHEA:23596]

Pathway: UDP-alpha-D-glucuronate biosynthesis (nucleotide-sugar biosynthesis) in Allostreptomyces psammosilenae.
